M569_04302 targets
Genlisea aurea, PlantRegMap

Method: promoter scan with the factor's binding motif, no further support

Genes with the motif in their promoter (191):
M569_00037, M569_00109, M569_00139, M569_00160, M569_00222, M569_00228, M569_00251, M569_00256, M569_00258, M569_00260, M569_00492, M569_00493, M569_00691, M569_00725, M569_00754, M569_00845, M569_00906, M569_01174, M569_01175, M569_01203, M569_01503, M569_01601, M569_01740, M569_01810, M569_01915,
M569_02009, M569_02129, M569_02132, M569_02136, M569_02179, M569_02271, M569_02280, M569_02304, M569_02355, M569_02410, M569_02533, M569_02733, M569_02734, M569_02735, M569_02833, M569_02835, M569_03088, M569_03189, M569_03274, M569_03300, M569_03439, M569_03721, M569_03753, M569_03761, M569_03897,
M569_03955, M569_03980, M569_04041, M569_04263, M569_04426, M569_04545, M569_04561, M569_04569, M569_04571, M569_04679, M569_04723, M569_04882, M569_04919, M569_04934, M569_04976, M569_05013, M569_05041, M569_05132, M569_05133, M569_05246, M569_05271, M569_05541, M569_05544, M569_05752, M569_05913,
M569_06069, M569_06070, M569_06111, M569_06166, M569_06488, M569_06618, M569_06710, M569_06711, M569_06744, M569_06823, M569_06930, M569_07021, M569_07071, M569_07079, M569_07125, M569_07159, M569_07416, M569_07684, M569_07710, M569_07728, M569_07926, M569_07987, M569_08045, M569_08097, M569_08102,
M569_08284, M569_08285, M569_08359, M569_08482, M569_08491, M569_08509, M569_08531, M569_08737, M569_08746, M569_09048, M569_09142, M569_09170, M569_09355, M569_09366, M569_09383, M569_09600, M569_09798, M569_09827, M569_10088, M569_10105, M569_10164, M569_10203, M569_10210, M569_10261, M569_10566,
M569_10612, M569_10660, M569_10700, M569_10793, M569_10967, M569_10968, M569_11050, M569_11051, M569_11276, M569_11492, M569_11656, M569_11671, M569_11820, M569_11911, M569_12095, M569_12195, M569_12196, M569_12249, M569_12283, M569_12284, M569_12696, M569_12934, M569_13185, M569_13186, M569_13239,
M569_13272, M569_13293, M569_13296, M569_13548, M569_13623, M569_13683, M569_13684, M569_13772, M569_13801, M569_13859, M569_13880, M569_14106, M569_14170, M569_14291, M569_14302, M569_14504, M569_14508, M569_14758, M569_15052, M569_15190, M569_15191, M569_15243, M569_15245, M569_15305, M569_15623,
M569_15675, M569_15907, M569_15999, M569_16109, M569_16245, M569_16250, M569_16428, M569_16499, M569_16978, M569_16982, M569_17060, M569_17230, M569_17269, M569_17371, M569_17487, M569_17683
